A KEGG organism pathway
Organism: Halomonas sp. R57-5 (Prokaryotes > Bacteria > other Gammaproteobacteria > Halomonas)
The steps and any description are KEGG's general ones. This genome's genes are matched to them by orthology.

Reactions
- 3-Oxo-OPC8-CoA => OPC6-CoA. OPC6-CoA + Acetyl-CoA <=> CoA + 3-Oxo-OPC8-CoA (R07891, EC 2.3.1.16). Catalysed by acetyl-CoA acyltransferase: HALO1936.
- 3-Oxo-OPC6-CoA => OPC4-CoA. OPC4-CoA + Acetyl-CoA <=> CoA + 3-Oxo-OPC6-CoA (R07895, EC 2.3.1.16). Catalysed by acetyl-CoA acyltransferase: HALO1936.
- 3-Oxo-OPC4-CoA => (+)-7-Isojasmonic acid CoA. (+)-7-Isojasmonic acid CoA + Acetyl-CoA <=> CoA + 3-Oxo-OPC4-CoA (R07899, EC 2.3.1.16). Catalysed by acetyl-CoA acyltransferase: HALO1936.
- Phosphatidylcholine => (9Z,12Z,15Z)-Octadecatrienoic acid. Phosphatidylcholine + H2O <=> 1-Acyl-sn-glycero-3-phosphocholine + (9Z,12Z,15Z)-Octadecatrienoic acid (R07859, EC 3.1.1.4). Catalysed by phospholipase A1/A2: HALO1817.
- Phosphatidylcholine => (9Z,12Z,15Z)-Octadecatrienoic acid. Phosphatidylcholine + H2O <=> 2-Acyl-sn-glycero-3-phosphocholine + (9Z,12Z,15Z)-Octadecatrienoic acid (R07860, EC 3.1.1.32). Catalysed by phospholipase A1/A2: HALO1817.

Name of this pathway: alpha-Linolenic acid metabolism - Halomonas sp. R57-5
KEGG pathway ham00592
Class: Metabolism > Lipid metabolism
